MapMan bin: Cell cycle organisation > cell cycle control > cyclin-dependent regulation > cyclin activities
Species: Malus domestica
Database: MapMan bin assignment (PLAZA 5.0)
Identifier: 13.1.1.1
Parent bin: Cell cycle organisation > cell cycle control > cyclin-dependent regulation
Child terms with annotated genes: Cell cycle organisation > cell cycle control > cyclin-dependent regulation > cyclin activities > cyclin (CYCA) (11); Cell cycle organisation > cell cycle control > cyclin-dependent regulation > cyclin activities > cyclin (CYL1) (1); Cell cycle organisation > cell cycle control > cyclin-dependent regulation > cyclin activities > cyclin (SDS) (1); Cell cycle organisation > cell cycle control > cyclin-dependent regulation > cyclin activities > cyclin (CYCB) (9); Cell cycle organisation > cell cycle control > cyclin-dependent regulation > cyclin activities > cyclin (CYCC) (3); Cell cycle organisation > cell cycle control > cyclin-dependent regulation > cyclin activities > cyclin (CYCD) (22); Cell cycle organisation > cell cycle control > cyclin-dependent regulation > cyclin activities > cyclin (CYCH) (1); Cell cycle organisation > cell cycle control > cyclin-dependent regulation > cyclin activities > cyclin (CYCJ) (2); Cell cycle organisation > cell cycle control > cyclin-dependent regulation > cyclin activities > cyclin (CYCP) (7); Cell cycle organisation > cell cycle control > cyclin-dependent regulation > cyclin activities > cyclin (CYCL) (2); Cell cycle organisation > cell cycle control > cyclin-dependent regulation > cyclin activities > cyclin (CYCT) (7)

Cell cycle organisation > cell cycle control > cyclin-dependent regulation > cyclin activities > cyclin (CYCA) (11):
MD00G1156900 MD08G1091000 MD08G1091200 MD08G1137300 MD10G1100700 MD15G1075100 MD15G1075200 MD15G1115900 MD15G1344200 MD15G1344300 MD17G1198500

Cell cycle organisation > cell cycle control > cyclin-dependent regulation > cyclin activities > cyclin (CYL1) (1):
- MD02G1175800

Cell cycle organisation > cell cycle control > cyclin-dependent regulation > cyclin activities > cyclin (SDS) (1):
MD13G1018000

Cell cycle organisation > cell cycle control > cyclin-dependent regulation > cyclin activities > cyclin (CYCB) (9):
MD11G1027000 MD12G1093900 MD02G1119100 MD10G1212300 MD05G1134100 MD10G1139200 MD03G1022700 MD03G1022800 MD15G1233100

Cell cycle organisation > cell cycle control > cyclin-dependent regulation > cyclin activities > cyclin (CYCC) (3):
- MD05G1169500
- MD10G1157700
- MD10G1158300

Cell cycle organisation > cell cycle control > cyclin-dependent regulation > cyclin activities > cyclin (CYCD) (22):
- MD15G1381900
- MD12G1146100
- MD08G1092900
- MD01G1037500
- MD17G1086400
- MD02G1184500
- MD08G1193300
- MD15G1315400
- MD10G1305200
- MD15G1077100
- MD05G1327100
- MD05G1087300
- MD15G1070900
- MD02G1178200
- MD16G1087700
- MD15G1288100
- MD10G1095900
- MD08G1085300
- MD15G1295800
- MD09G1098400
- MD05G1102100
- MD13G1087200

Cell cycle organisation > cell cycle control > cyclin-dependent regulation > cyclin activities > cyclin (CYCH) (1):
MD12G1217300

Cell cycle organisation > cell cycle control > cyclin-dependent regulation > cyclin activities > cyclin (CYCJ) (2):
MD17G1182100, MD13G1015700

Cell cycle organisation > cell cycle control > cyclin-dependent regulation > cyclin activities > cyclin (CYCP) (7):
- MD02G1219700
- MD17G1092600
- MD03G1264800
- MD07G1113400
- MD07G1097400
- MD09G1104900
- MD11G1285000

Cell cycle organisation > cell cycle control > cyclin-dependent regulation > cyclin activities > cyclin (CYCL) (2):
- MD04G1213300
- MD12G1227500

Cell cycle organisation > cell cycle control > cyclin-dependent regulation > cyclin activities > cyclin (CYCT) (7):
MD05G1222500, MD05G1222600, MD08G1026200, MD10G1204100, MD10G1204200, MD13G1188600, MD16G1189200
